A KEGG organism pathway
Organism: Geobacillus zalihae (Prokaryotes > Bacteria > Bacilli > Geobacillus)
Projected from a reference pathway through KEGG orthologs, so not all of it need apply to this organism.

Reactions
L-Methionine => S-Adenosyl-L-methionine. Orthophosphate + Diphosphate + S-Adenosyl-L-methionine <=> ATP + L-Methionine + H2O (R00177, EC 2.5.1.6). Catalysed by S-adenosylmethionine synthetase: IC807_10405.
3-Dehydroshikimate => 3,5-Dehydroshikimate. 3-Dehydroshikimate + NADP+ <=> 3,5-Dehydroshikimate + NADPH + H+ (R12885, EC 1.1.1.25). Catalysed by shikimate dehydrogenase: IC807_08765.

Name of this pathway: Biosynthesis of various plant secondary metabolites - Geobacillus zalihae
KEGG pathway gza00999
Class: Metabolism > Biosynthesis of other secondary metabolites
